Regulon: evm.TU.supercontig_21.69 targets (part 2 of 2)
Species: Carica papaya
Database: PlantRegMap
Method: promoter scan with the factor's binding motif, no further support

Genes with the motif in their promoter, continued:
evm.TU.supercontig_2949.1, evm.TU.supercontig_2979.1, evm.TU.supercontig_3.122, evm.TU.supercontig_3.13, evm.TU.supercontig_3.134, evm.TU.supercontig_3.140, evm.TU.supercontig_3.142, evm.TU.supercontig_3.146, evm.TU.supercontig_3.148, evm.TU.supercontig_3.15, evm.TU.supercontig_3.150, evm.TU.supercontig_3.152, evm.TU.supercontig_3.167, evm.TU.supercontig_3.171, evm.TU.supercontig_3.191, evm.TU.supercontig_3.197, evm.TU.supercontig_3.198, evm.TU.supercontig_3.201, evm.TU.supercontig_3.203, evm.TU.supercontig_3.205, evm.TU.supercontig_3.212, evm.TU.supercontig_3.219, evm.TU.supercontig_3.227, evm.TU.supercontig_3.234, evm.TU.supercontig_3.239,
evm.TU.supercontig_3.258, evm.TU.supercontig_3.259, evm.TU.supercontig_3.297, evm.TU.supercontig_3.325, evm.TU.supercontig_3.33, evm.TU.supercontig_3.350, evm.TU.supercontig_3.352, evm.TU.supercontig_3.388, evm.TU.supercontig_3.410, evm.TU.supercontig_3.434, evm.TU.supercontig_3.460, evm.TU.supercontig_3.466, evm.TU.supercontig_3.48, evm.TU.supercontig_3.484, evm.TU.supercontig_3.493, evm.TU.supercontig_3.505, evm.TU.supercontig_3.506, evm.TU.supercontig_3.75, evm.TU.supercontig_3.8, evm.TU.supercontig_30.103, evm.TU.supercontig_30.115, evm.TU.supercontig_30.141, evm.TU.supercontig_30.19, evm.TU.supercontig_30.22, evm.TU.supercontig_30.24,
evm.TU.supercontig_30.51, evm.TU.supercontig_30.61, evm.TU.supercontig_30.71, evm.TU.supercontig_30.94, evm.TU.supercontig_30.96, evm.TU.supercontig_301.4, evm.TU.supercontig_303.9, evm.TU.supercontig_3042.1, evm.TU.supercontig_309.4, evm.TU.supercontig_3096.1, evm.TU.supercontig_31.105, evm.TU.supercontig_31.107, evm.TU.supercontig_31.2, evm.TU.supercontig_31.3, evm.TU.supercontig_31.44, evm.TU.supercontig_31.48, evm.TU.supercontig_31.49, evm.TU.supercontig_31.61, evm.TU.supercontig_31.72, evm.TU.supercontig_31.73, evm.TU.supercontig_31.8, evm.TU.supercontig_3114.1, evm.TU.supercontig_312.3, evm.TU.supercontig_312.4, evm.TU.supercontig_3143.1,
evm.TU.supercontig_315.1, evm.TU.supercontig_319.1, evm.TU.supercontig_32.105, evm.TU.supercontig_32.106, evm.TU.supercontig_32.116, evm.TU.supercontig_32.128, evm.TU.supercontig_32.139, evm.TU.supercontig_32.25, evm.TU.supercontig_32.45, evm.TU.supercontig_32.53, evm.TU.supercontig_32.83, evm.TU.supercontig_3201.1, evm.TU.supercontig_3228.1, evm.TU.supercontig_326.3, evm.TU.supercontig_327.3, evm.TU.supercontig_33.1, evm.TU.supercontig_33.12, evm.TU.supercontig_33.121, evm.TU.supercontig_33.137, evm.TU.supercontig_33.176, evm.TU.supercontig_33.19, evm.TU.supercontig_33.191, evm.TU.supercontig_33.201, evm.TU.supercontig_33.204, evm.TU.supercontig_33.24,
evm.TU.supercontig_33.43, evm.TU.supercontig_33.72, evm.TU.supercontig_330.4, evm.TU.supercontig_332.3, evm.TU.supercontig_3350.1, evm.TU.supercontig_3387.2, evm.TU.supercontig_3389.1, evm.TU.supercontig_34.10, evm.TU.supercontig_34.113, evm.TU.supercontig_34.137, evm.TU.supercontig_34.142, evm.TU.supercontig_34.149, evm.TU.supercontig_34.151, evm.TU.supercontig_34.154, evm.TU.supercontig_34.161, evm.TU.supercontig_34.162, evm.TU.supercontig_34.167, evm.TU.supercontig_34.187, evm.TU.supercontig_34.198, evm.TU.supercontig_34.212, evm.TU.supercontig_34.217, evm.TU.supercontig_34.52, evm.TU.supercontig_34.56, evm.TU.supercontig_34.74, evm.TU.supercontig_34.8,
evm.TU.supercontig_34.97, evm.TU.supercontig_340.4, evm.TU.supercontig_347.1, evm.TU.supercontig_35.12, evm.TU.supercontig_35.29, evm.TU.supercontig_35.75, evm.TU.supercontig_3525.1, evm.TU.supercontig_3597.2, evm.TU.supercontig_36.101, evm.TU.supercontig_36.102, evm.TU.supercontig_36.105, evm.TU.supercontig_36.106, evm.TU.supercontig_36.110, evm.TU.supercontig_36.130, evm.TU.supercontig_36.140, evm.TU.supercontig_36.142, evm.TU.supercontig_36.151, evm.TU.supercontig_36.179, evm.TU.supercontig_36.186, evm.TU.supercontig_36.192, evm.TU.supercontig_36.207, evm.TU.supercontig_36.23, evm.TU.supercontig_36.33, evm.TU.supercontig_36.44, evm.TU.supercontig_36.45,
evm.TU.supercontig_36.57, evm.TU.supercontig_36.96, evm.TU.supercontig_37.107, evm.TU.supercontig_37.109, evm.TU.supercontig_37.112, evm.TU.supercontig_37.113, evm.TU.supercontig_37.121, evm.TU.supercontig_37.122, evm.TU.supercontig_37.123, evm.TU.supercontig_37.126, evm.TU.supercontig_37.131, evm.TU.supercontig_37.161, evm.TU.supercontig_37.170, evm.TU.supercontig_37.171, evm.TU.supercontig_37.174, evm.TU.supercontig_37.186, evm.TU.supercontig_37.192, evm.TU.supercontig_37.195, evm.TU.supercontig_37.210, evm.TU.supercontig_37.212, evm.TU.supercontig_37.230, evm.TU.supercontig_37.28, evm.TU.supercontig_37.56, evm.TU.supercontig_37.60, evm.TU.supercontig_37.61,
evm.TU.supercontig_37.70, evm.TU.supercontig_37.75, evm.TU.supercontig_37.85, evm.TU.supercontig_37.94, evm.TU.supercontig_37.99, evm.TU.supercontig_371.3, evm.TU.supercontig_3792.1, evm.TU.supercontig_38.18, evm.TU.supercontig_38.24, evm.TU.supercontig_38.68, evm.TU.supercontig_3863.1, evm.TU.supercontig_3887.1, evm.TU.supercontig_39.102, evm.TU.supercontig_39.29, evm.TU.supercontig_39.39, evm.TU.supercontig_39.47, evm.TU.supercontig_39.73, evm.TU.supercontig_39.80, evm.TU.supercontig_394.4, evm.TU.supercontig_3940.1, evm.TU.supercontig_3940.2, evm.TU.supercontig_395.5, evm.TU.supercontig_3964.1, evm.TU.supercontig_4.106, evm.TU.supercontig_4.112,
evm.TU.supercontig_4.114, evm.TU.supercontig_4.126, evm.TU.supercontig_4.13, evm.TU.supercontig_4.130, evm.TU.supercontig_4.137, evm.TU.supercontig_4.158, evm.TU.supercontig_4.162, evm.TU.supercontig_4.164, evm.TU.supercontig_4.177, evm.TU.supercontig_4.18, evm.TU.supercontig_4.3, evm.TU.supercontig_4.51, evm.TU.supercontig_40.18, evm.TU.supercontig_40.2, evm.TU.supercontig_40.20, evm.TU.supercontig_40.27, evm.TU.supercontig_40.42, evm.TU.supercontig_40.43, evm.TU.supercontig_40.45, evm.TU.supercontig_40.72, evm.TU.supercontig_40.73, evm.TU.supercontig_40.75, evm.TU.supercontig_40.87, evm.TU.supercontig_40.94, evm.TU.supercontig_40.96,
evm.TU.supercontig_4022.1, evm.TU.supercontig_403.2, evm.TU.supercontig_4056.1, evm.TU.supercontig_41.30, evm.TU.supercontig_41.32, evm.TU.supercontig_41.54, evm.TU.supercontig_41.65, evm.TU.supercontig_41.83, evm.TU.supercontig_418.3, evm.TU.supercontig_418.6, evm.TU.supercontig_42.117, evm.TU.supercontig_42.130, evm.TU.supercontig_42.169, evm.TU.supercontig_42.34, evm.TU.supercontig_42.51, evm.TU.supercontig_42.6, evm.TU.supercontig_42.65, evm.TU.supercontig_42.71, evm.TU.supercontig_42.78, evm.TU.supercontig_42.80, evm.TU.supercontig_42.88, evm.TU.supercontig_426.2, evm.TU.supercontig_428.1, evm.TU.supercontig_43.110, evm.TU.supercontig_43.115,
evm.TU.supercontig_43.139, evm.TU.supercontig_43.140, evm.TU.supercontig_43.142, evm.TU.supercontig_43.152, evm.TU.supercontig_43.18, evm.TU.supercontig_43.22, evm.TU.supercontig_43.38, evm.TU.supercontig_43.45, evm.TU.supercontig_43.49, evm.TU.supercontig_43.67, evm.TU.supercontig_43.79, evm.TU.supercontig_43.94, evm.TU.supercontig_44.118, evm.TU.supercontig_44.126, evm.TU.supercontig_44.140, evm.TU.supercontig_44.19, evm.TU.supercontig_44.3, evm.TU.supercontig_44.4, evm.TU.supercontig_44.61, evm.TU.supercontig_44.68, evm.TU.supercontig_44.90, evm.TU.supercontig_44.96, evm.TU.supercontig_44.98, evm.TU.supercontig_449.1, evm.TU.supercontig_45.15,
evm.TU.supercontig_45.16, evm.TU.supercontig_45.19, evm.TU.supercontig_45.57, evm.TU.supercontig_45.58, evm.TU.supercontig_450.4, evm.TU.supercontig_453.3, evm.TU.supercontig_46.117, evm.TU.supercontig_46.155, evm.TU.supercontig_46.163, evm.TU.supercontig_46.17, evm.TU.supercontig_46.185, evm.TU.supercontig_46.186, evm.TU.supercontig_46.188, evm.TU.supercontig_46.24, evm.TU.supercontig_46.25, evm.TU.supercontig_46.26, evm.TU.supercontig_46.35, evm.TU.supercontig_46.37, evm.TU.supercontig_46.44, evm.TU.supercontig_46.45, evm.TU.supercontig_46.49, evm.TU.supercontig_46.57, evm.TU.supercontig_46.87, evm.TU.supercontig_46.9, evm.TU.supercontig_46.93,
evm.TU.supercontig_462.3, evm.TU.supercontig_464.1, evm.TU.supercontig_466.1, evm.TU.supercontig_466.5, evm.TU.supercontig_4670.1, evm.TU.supercontig_47.20, evm.TU.supercontig_47.29, evm.TU.supercontig_47.37, evm.TU.supercontig_47.56, evm.TU.supercontig_47.73, evm.TU.supercontig_473.3, evm.TU.supercontig_48.106, evm.TU.supercontig_48.112, evm.TU.supercontig_48.120, evm.TU.supercontig_48.151, evm.TU.supercontig_48.159, evm.TU.supercontig_48.195, evm.TU.supercontig_48.221, evm.TU.supercontig_48.223, evm.TU.supercontig_48.231, evm.TU.supercontig_48.25, evm.TU.supercontig_48.3, evm.TU.supercontig_48.39, evm.TU.supercontig_48.4, evm.TU.supercontig_48.6,
evm.TU.supercontig_48.63, evm.TU.supercontig_48.75, evm.TU.supercontig_48.89, evm.TU.supercontig_482.2, evm.TU.supercontig_482.3, evm.TU.supercontig_487.1, evm.TU.supercontig_489.7, evm.TU.supercontig_49.100, evm.TU.supercontig_49.103, evm.TU.supercontig_49.117, evm.TU.supercontig_49.136, evm.TU.supercontig_49.142, evm.TU.supercontig_49.152, evm.TU.supercontig_49.154, evm.TU.supercontig_49.156, evm.TU.supercontig_49.18, evm.TU.supercontig_49.43, evm.TU.supercontig_49.66, evm.TU.supercontig_49.80, evm.TU.supercontig_49.85, evm.TU.supercontig_49.89, evm.TU.supercontig_49.93, evm.TU.supercontig_49.94, evm.TU.supercontig_496.3, evm.TU.supercontig_5.106,
evm.TU.supercontig_5.116, evm.TU.supercontig_5.12, evm.TU.supercontig_5.121, evm.TU.supercontig_5.129, evm.TU.supercontig_5.156, evm.TU.supercontig_5.160, evm.TU.supercontig_5.165, evm.TU.supercontig_5.174, evm.TU.supercontig_5.183, evm.TU.supercontig_5.187, evm.TU.supercontig_5.193, evm.TU.supercontig_5.195, evm.TU.supercontig_5.2, evm.TU.supercontig_5.212, evm.TU.supercontig_5.216, evm.TU.supercontig_5.217, evm.TU.supercontig_5.220, evm.TU.supercontig_5.231, evm.TU.supercontig_5.237, evm.TU.supercontig_5.245, evm.TU.supercontig_5.248, evm.TU.supercontig_5.249, evm.TU.supercontig_5.254, evm.TU.supercontig_5.258, evm.TU.supercontig_5.27,
evm.TU.supercontig_5.271, evm.TU.supercontig_5.279, evm.TU.supercontig_5.287, evm.TU.supercontig_5.289, evm.TU.supercontig_5.290, evm.TU.supercontig_5.30, evm.TU.supercontig_5.314, evm.TU.supercontig_5.316, evm.TU.supercontig_5.320, evm.TU.supercontig_5.322, evm.TU.supercontig_5.326, evm.TU.supercontig_5.332, evm.TU.supercontig_5.333, evm.TU.supercontig_5.357, evm.TU.supercontig_5.54, evm.TU.supercontig_5.56, evm.TU.supercontig_5.60, evm.TU.supercontig_5.63, evm.TU.supercontig_5.65, evm.TU.supercontig_5.66, evm.TU.supercontig_5.71, evm.TU.supercontig_5.72, evm.TU.supercontig_5.77, evm.TU.supercontig_5.90, evm.TU.supercontig_5.96,
evm.TU.supercontig_50.10, evm.TU.supercontig_50.140, evm.TU.supercontig_50.163, evm.TU.supercontig_50.164, evm.TU.supercontig_50.169, evm.TU.supercontig_50.171, evm.TU.supercontig_50.172, evm.TU.supercontig_50.28, evm.TU.supercontig_50.45, evm.TU.supercontig_50.70, evm.TU.supercontig_50.81, evm.TU.supercontig_50.89, evm.TU.supercontig_5007.2, evm.TU.supercontig_502.3, evm.TU.supercontig_504.5, evm.TU.supercontig_51.106, evm.TU.supercontig_51.135, evm.TU.supercontig_51.14, evm.TU.supercontig_51.151, evm.TU.supercontig_51.23, evm.TU.supercontig_51.24, evm.TU.supercontig_51.3, evm.TU.supercontig_514.3, evm.TU.supercontig_5185.2, evm.TU.supercontig_52.101,
evm.TU.supercontig_52.108, evm.TU.supercontig_52.116, evm.TU.supercontig_52.120, evm.TU.supercontig_52.135, evm.TU.supercontig_52.14, evm.TU.supercontig_52.150, evm.TU.supercontig_52.29, evm.TU.supercontig_52.42, evm.TU.supercontig_52.53, evm.TU.supercontig_52.57, evm.TU.supercontig_52.82, evm.TU.supercontig_52.85, evm.TU.supercontig_52.86, evm.TU.supercontig_52.91, evm.TU.supercontig_53.10, evm.TU.supercontig_53.112, evm.TU.supercontig_53.117, evm.TU.supercontig_53.123, evm.TU.supercontig_53.144, evm.TU.supercontig_53.151, evm.TU.supercontig_53.156, evm.TU.supercontig_53.164, evm.TU.supercontig_53.170, evm.TU.supercontig_53.2, evm.TU.supercontig_53.26,
evm.TU.supercontig_53.59, evm.TU.supercontig_53.6, evm.TU.supercontig_53.75, evm.TU.supercontig_53.82, evm.TU.supercontig_53.97, evm.TU.supercontig_53.99, evm.TU.supercontig_532.1, evm.TU.supercontig_532.3, evm.TU.supercontig_54.31, evm.TU.supercontig_54.33, evm.TU.supercontig_54.43, evm.TU.supercontig_54.66, evm.TU.supercontig_54.81, evm.TU.supercontig_54.85, evm.TU.supercontig_54.88, evm.TU.supercontig_544.2, evm.TU.supercontig_55.10, evm.TU.supercontig_55.103, evm.TU.supercontig_55.111, evm.TU.supercontig_55.113, evm.TU.supercontig_55.120, evm.TU.supercontig_55.129, evm.TU.supercontig_55.131, evm.TU.supercontig_55.135, evm.TU.supercontig_55.147,
evm.TU.supercontig_55.149, evm.TU.supercontig_55.150, evm.TU.supercontig_55.161, evm.TU.supercontig_55.167, evm.TU.supercontig_55.174, evm.TU.supercontig_55.178, evm.TU.supercontig_55.21, evm.TU.supercontig_55.27, evm.TU.supercontig_55.41, evm.TU.supercontig_55.56, evm.TU.supercontig_55.57, evm.TU.supercontig_55.59, evm.TU.supercontig_55.73, evm.TU.supercontig_55.80, evm.TU.supercontig_557.3, evm.TU.supercontig_56.100, evm.TU.supercontig_56.113, evm.TU.supercontig_56.25, evm.TU.supercontig_56.50, evm.TU.supercontig_56.65, evm.TU.supercontig_56.76, evm.TU.supercontig_566.1, evm.TU.supercontig_57.21, evm.TU.supercontig_57.23, evm.TU.supercontig_57.33,
evm.TU.supercontig_57.38, evm.TU.supercontig_57.5, evm.TU.supercontig_57.56, evm.TU.supercontig_57.80, evm.TU.supercontig_57.9, evm.TU.supercontig_570.4, evm.TU.supercontig_571.2, evm.TU.supercontig_58.100, evm.TU.supercontig_58.115, evm.TU.supercontig_58.116, evm.TU.supercontig_58.134, evm.TU.supercontig_58.19, evm.TU.supercontig_58.20, evm.TU.supercontig_58.36, evm.TU.supercontig_58.37, evm.TU.supercontig_58.55, evm.TU.supercontig_58.68, evm.TU.supercontig_58.77, evm.TU.supercontig_59.103, evm.TU.supercontig_59.11, evm.TU.supercontig_59.113, evm.TU.supercontig_59.119, evm.TU.supercontig_59.120, evm.TU.supercontig_59.130, evm.TU.supercontig_59.131,
evm.TU.supercontig_59.132, evm.TU.supercontig_59.139, evm.TU.supercontig_59.2, evm.TU.supercontig_59.26, evm.TU.supercontig_59.32, evm.TU.supercontig_59.38, evm.TU.supercontig_59.5, evm.TU.supercontig_59.57, evm.TU.supercontig_59.64, evm.TU.supercontig_59.69, evm.TU.supercontig_59.72, evm.TU.supercontig_59.90, evm.TU.supercontig_59.92, evm.TU.supercontig_591.3, evm.TU.supercontig_599.1, evm.TU.supercontig_599.2, evm.TU.supercontig_6.1, evm.TU.supercontig_6.11, evm.TU.supercontig_6.112, evm.TU.supercontig_6.113, evm.TU.supercontig_6.12, evm.TU.supercontig_6.122, evm.TU.supercontig_6.148, evm.TU.supercontig_6.149, evm.TU.supercontig_6.159,
evm.TU.supercontig_6.160, evm.TU.supercontig_6.174, evm.TU.supercontig_6.178, evm.TU.supercontig_6.185, evm.TU.supercontig_6.21, evm.TU.supercontig_6.258, evm.TU.supercontig_6.259, evm.TU.supercontig_6.267, evm.TU.supercontig_6.27, evm.TU.supercontig_6.274, evm.TU.supercontig_6.282, evm.TU.supercontig_6.287, evm.TU.supercontig_6.293, evm.TU.supercontig_6.305, evm.TU.supercontig_6.348, evm.TU.supercontig_6.349, evm.TU.supercontig_6.368, evm.TU.supercontig_6.382, evm.TU.supercontig_6.398, evm.TU.supercontig_6.40, evm.TU.supercontig_6.401, evm.TU.supercontig_6.53, evm.TU.supercontig_6.54, evm.TU.supercontig_6.6, evm.TU.supercontig_6.70,
evm.TU.supercontig_6.87, evm.TU.supercontig_6.88, evm.TU.supercontig_6.91, evm.TU.supercontig_6.94, evm.TU.supercontig_60.10, evm.TU.supercontig_60.30, evm.TU.supercontig_60.31, evm.TU.supercontig_60.4, evm.TU.supercontig_60.57, evm.TU.supercontig_60.60, evm.TU.supercontig_60.75, evm.TU.supercontig_60.79, evm.TU.supercontig_60.91, evm.TU.supercontig_60.96, evm.TU.supercontig_600.1, evm.TU.supercontig_603.1, evm.TU.supercontig_604.1, evm.TU.supercontig_604.3, evm.TU.supercontig_604.5, evm.TU.supercontig_609.4, evm.TU.supercontig_611.2, evm.TU.supercontig_62.131, evm.TU.supercontig_62.132, evm.TU.supercontig_62.138, evm.TU.supercontig_62.139,
evm.TU.supercontig_62.154, evm.TU.supercontig_62.156, evm.TU.supercontig_62.170, evm.TU.supercontig_62.173, evm.TU.supercontig_62.27, evm.TU.supercontig_62.32, evm.TU.supercontig_62.34, evm.TU.supercontig_62.39, evm.TU.supercontig_62.45, evm.TU.supercontig_62.5, evm.TU.supercontig_62.54, evm.TU.supercontig_62.55, evm.TU.supercontig_62.6, evm.TU.supercontig_62.86, evm.TU.supercontig_62.87, evm.TU.supercontig_62.91, evm.TU.supercontig_63.27, evm.TU.supercontig_63.34, evm.TU.supercontig_63.35, evm.TU.supercontig_63.36, evm.TU.supercontig_634.4, evm.TU.supercontig_637.2, evm.TU.supercontig_639.1, evm.TU.supercontig_64.103, evm.TU.supercontig_64.104,
evm.TU.supercontig_64.11, evm.TU.supercontig_64.115, evm.TU.supercontig_64.123, evm.TU.supercontig_64.124, evm.TU.supercontig_64.134, evm.TU.supercontig_64.169, evm.TU.supercontig_64.22, evm.TU.supercontig_64.42, evm.TU.supercontig_64.49, evm.TU.supercontig_64.6, evm.TU.supercontig_64.77, evm.TU.supercontig_64.80, evm.TU.supercontig_64.94, evm.TU.supercontig_640.1, evm.TU.supercontig_65.109, evm.TU.supercontig_65.135, evm.TU.supercontig_65.145, evm.TU.supercontig_65.153, evm.TU.supercontig_65.18, evm.TU.supercontig_65.22, evm.TU.supercontig_65.30, evm.TU.supercontig_65.72, evm.TU.supercontig_65.76, evm.TU.supercontig_65.86, evm.TU.supercontig_65.90,
evm.TU.supercontig_65.91, evm.TU.supercontig_65.96, evm.TU.supercontig_66.106, evm.TU.supercontig_66.108, evm.TU.supercontig_66.110, evm.TU.supercontig_66.2, evm.TU.supercontig_66.21, evm.TU.supercontig_66.26, evm.TU.supercontig_66.30, evm.TU.supercontig_66.34, evm.TU.supercontig_66.66, evm.TU.supercontig_66.71, evm.TU.supercontig_66.86, evm.TU.supercontig_67.24, evm.TU.supercontig_67.77, evm.TU.supercontig_67.78, evm.TU.supercontig_677.2, evm.TU.supercontig_69.2, evm.TU.supercontig_69.68, evm.TU.supercontig_69.7, evm.TU.supercontig_69.8, evm.TU.supercontig_69.90, evm.TU.supercontig_7.10, evm.TU.supercontig_7.103, evm.TU.supercontig_7.137,
evm.TU.supercontig_7.152, evm.TU.supercontig_7.154, evm.TU.supercontig_7.163, evm.TU.supercontig_7.175, evm.TU.supercontig_7.190, evm.TU.supercontig_7.222, evm.TU.supercontig_7.240, evm.TU.supercontig_7.265, evm.TU.supercontig_7.30, evm.TU.supercontig_7.71, evm.TU.supercontig_70.105, evm.TU.supercontig_70.12, evm.TU.supercontig_70.13, evm.TU.supercontig_70.17, evm.TU.supercontig_70.27, evm.TU.supercontig_70.3, evm.TU.supercontig_70.33, evm.TU.supercontig_70.38, evm.TU.supercontig_70.42, evm.TU.supercontig_70.50, evm.TU.supercontig_70.51, evm.TU.supercontig_70.6, evm.TU.supercontig_70.62, evm.TU.supercontig_70.63, evm.TU.supercontig_70.69,
evm.TU.supercontig_70.7, evm.TU.supercontig_70.78, evm.TU.supercontig_70.85, evm.TU.supercontig_70.96, evm.TU.supercontig_70.98, evm.TU.supercontig_702.1, evm.TU.supercontig_703.1, evm.TU.supercontig_705.1, evm.TU.supercontig_706.1, evm.TU.supercontig_71.14, evm.TU.supercontig_71.18, evm.TU.supercontig_71.28, evm.TU.supercontig_71.36, evm.TU.supercontig_71.51, evm.TU.supercontig_71.58, evm.TU.supercontig_71.62, evm.TU.supercontig_71.72, evm.TU.supercontig_718.3, evm.TU.supercontig_72.46, evm.TU.supercontig_720.3, evm.TU.supercontig_73.14, evm.TU.supercontig_73.15, evm.TU.supercontig_73.3, evm.TU.supercontig_73.33, evm.TU.supercontig_73.36,
evm.TU.supercontig_73.4, evm.TU.supercontig_73.69, evm.TU.supercontig_73.7, evm.TU.supercontig_731.1, evm.TU.supercontig_737.3, evm.TU.supercontig_739.1, evm.TU.supercontig_74.10, evm.TU.supercontig_74.28, evm.TU.supercontig_74.36, evm.TU.supercontig_74.42, evm.TU.supercontig_74.73, evm.TU.supercontig_74.75, evm.TU.supercontig_74.9, evm.TU.supercontig_744.1, evm.TU.supercontig_75.103, evm.TU.supercontig_75.107, evm.TU.supercontig_75.108, evm.TU.supercontig_75.115, evm.TU.supercontig_75.18, evm.TU.supercontig_75.73, evm.TU.supercontig_75.75, evm.TU.supercontig_75.88, evm.TU.supercontig_75.99, evm.TU.supercontig_750.2, evm.TU.supercontig_754.4,
evm.TU.supercontig_755.1, evm.TU.supercontig_755.2, evm.TU.supercontig_756.4, evm.TU.supercontig_76.13, evm.TU.supercontig_76.57, evm.TU.supercontig_76.62, evm.TU.supercontig_76.65, evm.TU.supercontig_768.3, evm.TU.supercontig_77.102, evm.TU.supercontig_77.2, evm.TU.supercontig_77.59, evm.TU.supercontig_77.6, evm.TU.supercontig_77.60, evm.TU.supercontig_77.65, evm.TU.supercontig_77.99, evm.TU.supercontig_775.2, evm.TU.supercontig_776.6, evm.TU.supercontig_78.17, evm.TU.supercontig_78.39, evm.TU.supercontig_78.52, evm.TU.supercontig_78.57, evm.TU.supercontig_78.58, evm.TU.supercontig_78.73, evm.TU.supercontig_78.84, evm.TU.supercontig_79.14,
evm.TU.supercontig_79.15, evm.TU.supercontig_79.24, evm.TU.supercontig_79.64, evm.TU.supercontig_8.109, evm.TU.supercontig_8.111, evm.TU.supercontig_8.113, evm.TU.supercontig_8.114, evm.TU.supercontig_8.140, evm.TU.supercontig_8.141, evm.TU.supercontig_8.146, evm.TU.supercontig_8.153, evm.TU.supercontig_8.17, evm.TU.supercontig_8.182, evm.TU.supercontig_8.185, evm.TU.supercontig_8.196, evm.TU.supercontig_8.199, evm.TU.supercontig_8.205, evm.TU.supercontig_8.208, evm.TU.supercontig_8.215, evm.TU.supercontig_8.221, evm.TU.supercontig_8.236, evm.TU.supercontig_8.249, evm.TU.supercontig_8.255, evm.TU.supercontig_8.283, evm.TU.supercontig_8.289,
evm.TU.supercontig_8.305, evm.TU.supercontig_8.307, evm.TU.supercontig_8.31, evm.TU.supercontig_8.42, evm.TU.supercontig_8.45, evm.TU.supercontig_8.85, evm.TU.supercontig_80.105, evm.TU.supercontig_80.109, evm.TU.supercontig_80.121, evm.TU.supercontig_80.125, evm.TU.supercontig_80.48, evm.TU.supercontig_80.55, evm.TU.supercontig_80.56, evm.TU.supercontig_80.75, evm.TU.supercontig_80.81, evm.TU.supercontig_807.5, evm.TU.supercontig_808.3, evm.TU.supercontig_81.12, evm.TU.supercontig_81.142, evm.TU.supercontig_81.143, evm.TU.supercontig_81.144, evm.TU.supercontig_81.145, evm.TU.supercontig_81.147, evm.TU.supercontig_81.148, evm.TU.supercontig_81.4,
evm.TU.supercontig_81.44, evm.TU.supercontig_81.45, evm.TU.supercontig_81.60, evm.TU.supercontig_81.62, evm.TU.supercontig_81.85, evm.TU.supercontig_81.90, evm.TU.supercontig_813.1, evm.TU.supercontig_817.1, evm.TU.supercontig_82.12, evm.TU.supercontig_82.15, evm.TU.supercontig_82.23, evm.TU.supercontig_82.46, evm.TU.supercontig_82.74, evm.TU.supercontig_83.22, evm.TU.supercontig_83.29, evm.TU.supercontig_83.32, evm.TU.supercontig_83.51, evm.TU.supercontig_83.8, evm.TU.supercontig_83.80, evm.TU.supercontig_83.85, evm.TU.supercontig_83.86, evm.TU.supercontig_83.96, evm.TU.supercontig_837.3, evm.TU.supercontig_838.1, evm.TU.supercontig_84.121,
evm.TU.supercontig_84.27, evm.TU.supercontig_84.28, evm.TU.supercontig_84.30, evm.TU.supercontig_84.43, evm.TU.supercontig_84.44, evm.TU.supercontig_84.51, evm.TU.supercontig_84.55, evm.TU.supercontig_84.76, evm.TU.supercontig_84.78, evm.TU.supercontig_84.92, evm.TU.supercontig_844.1, evm.TU.supercontig_847.1, evm.TU.supercontig_85.105, evm.TU.supercontig_85.133, evm.TU.supercontig_85.32, evm.TU.supercontig_85.44, evm.TU.supercontig_85.56, evm.TU.supercontig_85.69, evm.TU.supercontig_85.73, evm.TU.supercontig_85.83, evm.TU.supercontig_852.1, evm.TU.supercontig_852.2, evm.TU.supercontig_854.3, evm.TU.supercontig_856.2, evm.TU.supercontig_858.4,
evm.TU.supercontig_86.2, evm.TU.supercontig_86.33, evm.TU.supercontig_86.62, evm.TU.supercontig_863.3, evm.TU.supercontig_87.29, evm.TU.supercontig_87.32, evm.TU.supercontig_87.40, evm.TU.supercontig_87.43, evm.TU.supercontig_87.55, evm.TU.supercontig_87.63, evm.TU.supercontig_87.76, evm.TU.supercontig_87.86, evm.TU.supercontig_87.89, evm.TU.supercontig_87.93, evm.TU.supercontig_88.13, evm.TU.supercontig_88.34, evm.TU.supercontig_88.5, evm.TU.supercontig_88.50, evm.TU.supercontig_88.51, evm.TU.supercontig_882.3, evm.TU.supercontig_89.60, evm.TU.supercontig_89.65, evm.TU.supercontig_89.75, evm.TU.supercontig_89.9, evm.TU.supercontig_9.114,
evm.TU.supercontig_9.117, evm.TU.supercontig_9.134, evm.TU.supercontig_9.137, evm.TU.supercontig_9.141, evm.TU.supercontig_9.169, evm.TU.supercontig_9.208, evm.TU.supercontig_9.210, evm.TU.supercontig_9.214, evm.TU.supercontig_9.215, evm.TU.supercontig_9.227, evm.TU.supercontig_9.249, evm.TU.supercontig_9.261, evm.TU.supercontig_9.262, evm.TU.supercontig_9.272, evm.TU.supercontig_9.279, evm.TU.supercontig_9.301, evm.TU.supercontig_9.311, evm.TU.supercontig_9.318, evm.TU.supercontig_9.343, evm.TU.supercontig_9.349, evm.TU.supercontig_9.353, evm.TU.supercontig_9.356, evm.TU.supercontig_9.357, evm.TU.supercontig_9.377, evm.TU.supercontig_9.48,
evm.TU.supercontig_9.53, evm.TU.supercontig_9.55, evm.TU.supercontig_9.76, evm.TU.supercontig_9.92, evm.TU.supercontig_90.18, evm.TU.supercontig_90.25, evm.TU.supercontig_90.37, evm.TU.supercontig_90.49, evm.TU.supercontig_91.38, evm.TU.supercontig_91.51, evm.TU.supercontig_91.55, evm.TU.supercontig_91.82, evm.TU.supercontig_92.31, evm.TU.supercontig_92.50, evm.TU.supercontig_927.2, evm.TU.supercontig_928.1, evm.TU.supercontig_93.15, evm.TU.supercontig_93.7, evm.TU.supercontig_939.2, evm.TU.supercontig_94.10, evm.TU.supercontig_94.3, evm.TU.supercontig_94.35, evm.TU.supercontig_94.49, evm.TU.supercontig_941.1, evm.TU.supercontig_948.2,
evm.TU.supercontig_95.14, evm.TU.supercontig_95.5, evm.TU.supercontig_95.63, evm.TU.supercontig_95.71, evm.TU.supercontig_95.78, evm.TU.supercontig_95.79, evm.TU.supercontig_953.3, evm.TU.supercontig_955.1, evm.TU.supercontig_955.2, evm.TU.supercontig_96.24, evm.TU.supercontig_96.36, evm.TU.supercontig_96.60, evm.TU.supercontig_97.107, evm.TU.supercontig_97.13, evm.TU.supercontig_97.51, evm.TU.supercontig_97.56, evm.TU.supercontig_97.58, evm.TU.supercontig_97.59, evm.TU.supercontig_98.11, evm.TU.supercontig_98.12, evm.TU.supercontig_98.15, evm.TU.supercontig_98.43, evm.TU.supercontig_98.69, evm.TU.supercontig_99.2, evm.TU.supercontig_99.3,
evm.TU.supercontig_99.36, evm.TU.supercontig_99.42, evm.TU.supercontig_99.43, evm.TU.supercontig_99.55, evm.TU.supercontig_991.1, evm.TU.supercontig_996.2, gevm.TU.contig_23646.5, gevm.TU.contig_24415.10, gevm.TU.contig_25091.3, gevm.TU.contig_26005.1, gevm.TU.contig_26005.2, gevm.TU.contig_26343.1, gevm.TU.contig_26396.1, gevm.TU.contig_26396.2, gevm.TU.contig_26556.1, gevm.TU.contig_26789.5, gevm.TU.contig_26951.2, gevm.TU.contig_27491.1, gevm.TU.contig_27553.1, gevm.TU.contig_27575.1, gevm.TU.contig_27582.2, gevm.TU.contig_28082.3, gevm.TU.contig_28389.3, gevm.TU.contig_28523.3, gevm.TU.contig_28699.3,
gevm.TU.contig_28770.3, gevm.TU.contig_29104.2, gevm.TU.contig_29144.1, gevm.TU.contig_29173.2, gevm.TU.contig_29666.1, gevm.TU.contig_29962.2, gevm.TU.contig_29998.2, gevm.TU.contig_30366.1, gevm.TU.contig_30628.1, gevm.TU.contig_30677.2, gevm.TU.contig_30825.3, gevm.TU.contig_31068.3, gevm.TU.contig_31274.1, gevm.TU.contig_31432.2, gevm.TU.contig_31610.1, gevm.TU.contig_31684.1, gevm.TU.contig_31684.2, gevm.TU.contig_31827.3, gevm.TU.contig_31932.1, gevm.TU.contig_32257.1, gevm.TU.contig_32337.1, gevm.TU.contig_32694.1, gevm.TU.contig_32743.1, gevm.TU.contig_32888.1, gevm.TU.contig_32888.2,
gevm.TU.contig_32972.1, gevm.TU.contig_33004.2, gevm.TU.contig_33664.1, gevm.TU.contig_34456.2, gevm.TU.contig_34457.1, gevm.TU.contig_35984.2, gevm.TU.contig_36505.2, gevm.TU.contig_36578.1, gevm.TU.contig_36949.2, gevm.TU.contig_38404.1, gevm.TU.contig_40341.2, gevm.TU.contig_40543.1, gevm.TU.contig_40543.2, gevm.TU.contig_40739.1, gevm.TU.contig_42550.2, gevm.TU.contig_42550.3, gevm.TU.contig_44301.1
